MapMan bin: Multi-process regulation > Programmed Cell Death (PCD) system > PCD regulatory factor (PDCD5)
Species: Anthoceros agrestis
Database: MapMan bin assignment (PLAZA 5.0)
Identifier: 27.2.8
Parent bin: Multi-process regulation > Programmed Cell Death (PCD) system

Genes assigned to this bin (1):
- AagrBONN_evm.TU.Sc2ySwM_362.2923
